EMBL GEMs Microbacterium barkeri 2011 R4: Methionine Metabolism
Organism: Microbacterium barkeri 2011 R4
16 reactions and 14 genes.
The model file names no subsystems; reactions are grouped by the subsystem or pathway that their identifiers have in BiGG, VMH, KEGG or MetaCyc, so a group may be only a fragment of its pathway.

1. Homoserine O trans acetylase, EC 2.3.1.31
   Acetyl-CoA + L-Homoserine ⇌ CoA + O Acetyl L homoserine  (cytosol)
   Genes: WP_017202803.1

2. O acetylhomoserine  thiol  lyase, EC 2.5.1.49
   Hydrogen sulfide + O Acetyl L homoserine → Acetate + H+ + L-Homocysteine  (cytosol)
   Genes: WP_017202803.1

3. Adenosylhomocysteinase, EC 3.3.1.1
   S-Adenosyl-L-homocysteine + H2O ⇌ Adenosine + L-Homocysteine  (cytosol)
   Genes: WP_017203244.1

4. Cystathionine beta synthase, EC 4.2.1.22
   L-Homocysteine + L-Serine → L-Cystathionine + H2O  (cytosol)
   Genes: WP_017201496.1

5. Cystathionine b-lyase, EC 4.4.1.8
   L-Cystathionine + H2O → L-Homocysteine + Ammonium + Pyruvate  (cytosol)
   Genes: WP_017202279.1 or WP_017202948.1 or WP_017203204.1

6. Homocysteine S-methyltransferase, EC 2.1.1.10
   S-Adenosyl-L-methionine + L-Homocysteine → S-Adenosyl-L-homocysteine + H+ + L-Methionine  (cytosol)
   Genes: WP_017203408.1

7. Cytosine 5 methyltransferase, EC 2.1.1.37
   S-Adenosyl-L-methionine + Cytosine ⇌ S-Adenosyl-L-homocysteine + H+ + 5-Methylcytosine  (cytosol)

8. Methionine adenosyltransferase, EC 2.5.1.6
   ATP + H2O + L-Methionine → S-Adenosyl-L-methionine + Phosphate + Diphosphate  (cytosol)
   Genes: WP_017204386.1

9. Methionine oxidation (spontaneous)
   Hydrogen peroxide + L-Methionine → H2O + L-Methionine Sulfoxide  (cytosol)
   Genes: none (spontaneous)

10. L-methionine-S-oxide reductase, EC 1.8.4.14
   L-Methionine Sulfoxide + Reduced thioredoxin → H2O + L-Methionine + Oxidized thioredoxin  (cytosol)
   Genes: WP_017204710.1 or WP_017204711.1

11. Methionine oxidation 2 (spontaneous)
   Hydrogen peroxide + L-Methionine → H2O + L-methionine-R-sulfoxide  (cytosol)
   Genes: none (spontaneous)

12. L-methionine-R-sulfoxide reductase, EC 1.8.4.14
   L-methionine-R-sulfoxide + Reduced thioredoxin → H2O + L-Methionine + Oxidized thioredoxin  (cytosol)
   Genes: WP_017201395.1 or WP_017204710.1 or (WP_017201395.1 and WP_017203843.1) or (WP_017201395.1 and WP_026049701.1)

13. Homoserine O-succinyltransferase, EC 2.3.1.46
   L-Homoserine + Succinyl-CoA → CoA + O-Succinyl-L-homoserine  (cytosol)

14. O-succinylhomoserine lyase (L-cysteine), EC 2.5.1.48
   L-Cysteine + O-Succinyl-L-homoserine → L-Cystathionine + H+ + Succinate  (cytosol)
   Genes: WP_017202803.1

15. O-succinylhomoserine lyase (H2S), EC 2.5.1.48
   Hydrogen sulfide + O-Succinyl-L-homoserine → H+ + L-Homocysteine + Succinate  (cytosol)
   Genes: WP_017202803.1

16. O succinylhomoserine lyase  elimination   reversible, EC 4.2.99.9
   H2O + O-Succinyl-L-homoserine → 2-Oxobutanoate + H+ + Ammonium + Succinate  (cytosol)
   Genes: WP_017203378.1

Genes: WP_017203244.1, WP_017202803.1, WP_017202279.1, WP_017202948.1, WP_017203204.1, WP_017201496.1, WP_017203408.1, WP_017204386.1, WP_017204710.1, WP_017204711.1, WP_017201395.1, WP_017203843.1, WP_026049701.1, WP_017203378.1